Nitrate reduction (assimilation) in Sediminihabitans luteus

Class: Nitrogen metabolism. Proteins placed by automatic annotation (unreviewed entries).

Member: assimilatory sulfite reductase (ferredoxin) (EC 1.8.7.1). Genes: CLV28_0766 (A0A2M9D0D5)
  hydrogen sulfide + 6 oxidized [2Fe-2S]-[ferredoxin] + 3 H2O = sulfite + 6 reduced [2Fe-2S]-[ferredoxin] + 7 H(+) [RHEA:23132]
